Pyruvate metabolism in Chelativorans sp. BNC1
Subsystem of KBase model GCF_000014245.1, a genome-scale metabolic model of Chelativorans sp. BNC1. It holds 10 reactions and 12 genes.
The model file names no subsystems; reactions are grouped by the subsystem or pathway that their identifiers have in BiGG, VMH, KEGG or MetaCyc, so a group may be only a fragment of its pathway.

1. (S)-lactaldehyde:NAD+ oxidoreductase (rxn01053_c0), EC 1.2.1.-, 1.2.1.21, 1.2.1.22
   H2O + NAD + L-Lactaldehyde <=> NADH + 2 H+ + L-Lactate  (cytosol)
   Genes: MESO_RS11680 and MESO_RS20125 and MESO_RS21875

2. (S)-Lactate:ferricytochrome-c 2-oxidoreductase (rxn00145_c0), EC 1.1.2.3
   2 Cytochrome c3+ + L-Lactate <=> Pyruvate + 2 H+ + 2 Cytochrome c2+  (cytosol)
   Genes: MESO_RS13920 and MESO_RS17200

3. (R)-Lactate:ferricytochrome-c 2-oxidoreductase (rxn00146_c0), EC 1.1.2.4
   2 Cytochrome c3+ + D-Lactate <=> Pyruvate + 2 H+ + 2 Cytochrome c2+  (cytosol)
   Genes: MESO_RS21435

4. (R)-Lactate:NAD+ oxidoreductase (rxn00500_c0), EC 1.1.1.28
   NAD + D-Lactate <=> NADH + Pyruvate + H+  (cytosol)
   Genes: MESO_RS21435

5. ATP:pyruvate,phosphate phosphotransferase (rxn00151_c0), EC 2.7.9.1
   ATP + Phosphate + Pyruvate <=> PPi + AMP + Phosphoenolpyruvate + 2 H+  (cytosol)
   Genes: MESO_RS05595

6. (R)-S-Lactoylglutathione hydrolase (rxn01274_c0), EC 3.1.2.6
   H2O + (R)-S-Lactoylglutathione => GSH + H+ + D-Lactate  (cytosol)
   Genes: MESO_RS17380

7. (R)-S-Lactoylglutathione methylglyoxal-lyase (isomerizing) (rxn01834_c0), EC 4.4.1.5
   (R)-S-Lactoylglutathione <=> GSH + 2-Oxopropanal  (cytosol)
   Genes: MESO_RS10540

8. acetyl-CoA:glyoxylate C-acetyltransferase (thioester-hydrolysing, carboxymethyl-forming) (rxn00330_c0), EC 2.3.3.9, 4.1.3.2
   H2O + Acetyl-CoA + Glyoxalate => CoA + H+ + L-Malate  (cytosol)
   Genes: MESO_RS21585

9. (S)-malate:NAD+ oxidoreductase (decarboxylating) (rxn00159_c0), EC 1.1.1.38, 1.1.1.39
   NAD + L-Malate => NADH + CO2 + Pyruvate  (cytosol)
   Genes: MESO_RS09540

10. (S)-Malate:NADP+ oxidoreductase(oxaloacetate-decarboxylating) (rxn00161_c0), EC 1.1.1.40
   NADP + L-Malate => NADPH + CO2 + Pyruvate  (cytosol)
   Genes: MESO_RS22155

Genes: MESO_RS21435, MESO_RS13920, MESO_RS17200, MESO_RS11680, MESO_RS20125, MESO_RS21875, MESO_RS05595, MESO_RS09540, MESO_RS22155, MESO_RS17380, MESO_RS21585, MESO_RS10540